Cell cycle organisation > mitosis and meiosis > meiotic recombination > meiotic crossover > class II interference-insensitive crossover pathway > MUS81-independent pathway > meiotic crossover formation factor (FANCD2)
Fragaria vesca, MapMan bin assignment (PLAZA 5.0)

Identifier: 13.3.5.5.2.2.2
Parent bin: Cell cycle organisation > mitosis and meiosis > meiotic recombination > meiotic crossover > class II interference-insensitive crossover pathway > MUS81-independent pathway

Genes assigned to this bin (1):
- FvH4_6g39900
